Target: Smim11
Organism: Mus musculus (translated from human by orthology)
Evidence: text mining, prediction, high-throughput screens or automatic expansion of pathway diagrams; not curated as such by hand
Identifier: Q99J19
Protein name: Small integral membrane protein 11

Text-mined or predicted regulation:
1. Transcription factors without a cited paper, each regulates transcription of Smim11: Cebpa, Ctcf, Egr1, Esr1, Ets1, Foxa1, Foxp1, Hnf4a, Stat1, Tfap2c [PAZAR, DoRothEA confidence D]; Nrf1 [ENCODE-proximal]